One subsystem of EMBL GEMs Pontibacter chinhatensis LP51, a genome-scale metabolic model of Pontibacter chinhatensis LP51: 3 reactions and 5 genes.
The model file names no subsystems; reactions are grouped by the subsystem or pathway that their identifiers have in BiGG, VMH, KEGG or MetaCyc, so a group may be only a fragment of its pathway.

reaction | equation | compartment | EC | gene rule | PMID
Pyruvate carboxylase | ATP + Bicarbonate + Pyruvate -> ADP + H+ + Oxaloacetate + Phosphate | cytosol | 6.4.1.1 | WP_092102402.1 or WP_092103978.1 | -
Pyruvate dehydrogenase (dihydrolipoamide dehydrogenase) reversible | Nicotinamide adenine dinucleotide + Dihydrolipoamide -> H+ + Nicotinamide adenine dinucleotide - reduced + Lipoamide | cytosol | 1.8.1.4 | WP_092102813.1 or WP_092103001.1 | -
Oxoglutarate dehydrogenase (lipoamide) | 2-Oxoglutarate + H+ + Lipoamide <-> CO2 + S Succinyldihydrolipoamide | cytosol | 1.2.4.2 | WP_092102822.1 | -

Subsystem: TCA cycle